Phenylalanine, tyrosine and tryptophan biosynthesis - Ochrobactrum quorumnocens
KEGG pathway och00400
Organism: Ochrobactrum quorumnocens (Prokaryotes > Bacteria > Alphaproteobacteria > Ochrobactrum)
Derived from the reference map by orthology, which does not show that the pathway is active here.
Class: Metabolism > Amino acid metabolism

[Shikimate pathway, phosphoenolpyruvate + erythrose-4P => chorismate (module M00022, complete in this genome)]
Step 1: Phosphoenolpyruvate + D-Erythrose 4-phosphate => 2-Dehydro-3-deoxy-D-arabino-heptonate 7-phosphate. Phosphoenolpyruvate + D-Erythrose 4-phosphate + H2O <=> 2-Dehydro-3-deoxy-D-arabino-heptonate 7-phosphate + Orthophosphate (R01826, EC 2.5.1.54). Catalysed by 3-deoxy-7-phosphoheptulonate synthase: CES85_1128.
Step 2: 2-Dehydro-3-deoxy-D-arabino-heptonate 7-phosphate => 3-Dehydroquinate. 2-Dehydro-3-deoxy-D-arabino-heptonate 7-phosphate <=> 3-Dehydroquinate + Orthophosphate (R03083, EC 4.2.3.4). Catalysed by 3-dehydroquinate synthase: aroB (CES85_2538).
Step 3: 3-Dehydroquinate <=> 3-Dehydroshikimate. 3-Dehydroquinate <=> 3-Dehydroshikimate + H2O (R03084, EC 4.2.1.10). Catalysed by 3-dehydroquinate dehydratase II: CES85_0979.
Step 4: 3-Dehydroshikimate <=> Shikimate. Shikimate + NADP+ <=> 3-Dehydroshikimate + NADPH + H+ (R02413, EC 1.1.1.25). Catalysed by shikimate dehydrogenase: aroE (CES85_2589).
Step 5: Shikimate => Shikimate 3-phosphate. ATP + Shikimate <=> ADP + Shikimate 3-phosphate (R02412, EC 2.7.1.71). Catalysed by shikimate kinase: CES85_2539.
Step 6: Shikimate 3-phosphate <=> 5-O-(1-Carboxyvinyl)-3-phosphoshikimate. Phosphoenolpyruvate + Shikimate 3-phosphate <=> Orthophosphate + 5-O-(1-Carboxyvinyl)-3-phosphoshikimate (R03460, EC 2.5.1.19). Catalysed by 3-phosphoshikimate 1-carboxyvinyltransferase: aroA (CES85_0029).
Step 7: 5-O-(1-Carboxyvinyl)-3-phosphoshikimate => Chorismate. 5-O-(1-Carboxyvinyl)-3-phosphoshikimate <=> Chorismate + Orthophosphate (R01714, EC 4.2.3.5). Catalysed by chorismate synthase: aroC (CES85_0479).

[Tryptophan biosynthesis, chorismate => tryptophan (module M00023, complete in this genome)]
Step 1: Chorismate => Anthranilate. Chorismate + Ammonia <=> Anthranilate + Pyruvate + H2O (R00985, EC 4.1.3.27). Catalysed by anthranilate synthase: CES85_1802. Alternatively: Chorismate + L-Glutamine <=> Anthranilate + Pyruvate + L-Glutamate (R00986, EC 4.1.3.27). Catalysed by anthranilate synthase: CES85_1802.
Step 2: Anthranilate <=> N-(5-Phospho-D-ribosyl)anthranilate. N-(5-Phospho-D-ribosyl)anthranilate + Diphosphate <=> Anthranilate + 5-Phospho-alpha-D-ribose 1-diphosphate (R01073, EC 2.4.2.18). Catalysed by anthranilate phosphoribosyltransferase: trpD (CES85_1278).
Step 3: N-(5-Phospho-D-ribosyl)anthranilate <=> 1-(2-Carboxyphenylamino)-1-deoxy-D-ribulose 5-phosphate (R03509, EC 5.3.1.24). Catalysed by phosphoribosylanthranilate isomerase: CES85_2655.
Step 4: 1-(2-Carboxyphenylamino)-1-deoxy-D-ribulose 5-phosphate <=> Indoleglycerol phosphate. 1-(2-Carboxyphenylamino)-1-deoxy-D-ribulose 5-phosphate <=> Indoleglycerol phosphate + CO2 + H2O (R03508, EC 4.1.1.48). Catalysed by indole-3-glycerol phosphate synthase: trpC (CES85_1279).
Step 5: Indoleglycerol phosphate <=> L-Tryptophan. L-Serine + Indoleglycerol phosphate <=> L-Tryptophan + D-Glyceraldehyde 3-phosphate + H2O (R02722, EC 4.2.1.20). Catalysed by tryptophan synthase alpha chain: trpA (CES85_2652); tryptophan synthase beta chain: trpB (CES85_2654).

[Phenylalanine biosynthesis, chorismate => phenylpyruvate => phenylalanine (module M00024, partly present)]
Step 1: Chorismate <=> Prephenate (R01715, EC 5.4.99.5). Catalysed by chorismate mutase: CES85_2214.
Step 2: Prephenate => Phenylpyruvate. Prephenate <=> Phenylpyruvate + H2O + CO2 (R01373, EC 4.2.1.51). Catalysed by prephenate dehydratase: CES85_0016.
Step 3: Phenylpyruvate <=> L-Phenylalanine. L-Phenylalanine + 2-Oxoglutarate <=> Phenylpyruvate + L-Glutamate (R00694, EC 2.6.1.1, 2.6.1.9). Catalysed by aspartate aminotransferase: CES85_3617, CES85_1715, CES85_3156; histidinol-phosphate aminotransferase: hisC (CES85_2440), CES85_0670.

[Tyrosine biosynthesis, chorismate => HPP => tyrosine (module M00025, partly present)]
Step 1: Chorismate <=> Prephenate. Reaction R01715 (CES85_2214), as in step 1 of module M00024.
Step 2: Prephenate <=> 3-(4-Hydroxyphenyl)pyruvate. Prephenate + NAD+ <=> 3-(4-Hydroxyphenyl)pyruvate + CO2 + NADH + H+ (R01728, EC 1.3.1.12). Catalysed by cyclohexadieny/prephenate dehydrogenase: CES85_2441; prephenate dehydrogenase: CES85_4412.
Step 3: 3-(4-Hydroxyphenyl)pyruvate <=> L-Tyrosine. L-Tyrosine + 2-Oxoglutarate <=> 3-(4-Hydroxyphenyl)pyruvate + L-Glutamate (R00734, EC 2.6.1.1, 2.6.1.9). Catalysed by aspartate aminotransferase: CES85_3617, CES85_1715, CES85_3156; histidinol-phosphate aminotransferase: hisC, CES85_0670.

[Further reactions]
- L-Arogenate => L-Tyrosine. L-Arogenate + NAD+ <=> L-Tyrosine + CO2 + NADH + H+ (R00732, EC 1.3.1.43). Catalysed by cyclohexadieny/prephenate dehydrogenase: CES85_2441.
- L-Arogenate => L-Phenylalanine. L-Arogenate <=> L-Phenylalanine + H2O + CO2 (R00691, EC 4.2.1.51). Catalysed by prephenate dehydratase: CES85_0016.
- Indoleglycerol phosphate <=> Indole. Indoleglycerol phosphate <=> Indole + D-Glyceraldehyde 3-phosphate (R02340, EC 4.2.1.20). Catalysed by tryptophan synthase alpha chain: trpA; tryptophan synthase beta chain: trpB.
- Indole => L-Tryptophan. L-Serine + Indole <=> L-Tryptophan + H2O (R00674, EC 4.2.1.20). Catalysed by tryptophan synthase alpha chain: trpA; tryptophan synthase beta chain: trpB.

[Compounds on the reference map, across all species]
Phosphoenolpyruvate; L-Tryptophan; L-Phenylalanine; L-Tyrosine; Anthranilate; 5-Phospho-alpha-D-ribose 1-diphosphate; Phenylpyruvate; 3,4-Dihydroxybenzoate; Chorismate; Prephenate; D-Erythrose 4-phosphate; Quinate; D-Fructose 1,6-bisphosphate; L-Aspartate 4-semialdehyde; Indole; Shikimate; 3-Hydroxybenzoate; L-Arogenate; 3-Dehydroquinate; D-Fructose 1-phosphate; 3-(4-Hydroxyphenyl)pyruvate; 5-O-(1-Carboxyvinyl)-3-phosphoshikimate; 1-(2-Carboxyphenylamino)-1-deoxy-D-ribulose 5-phosphate; 3-Dehydroshikimate; Shikimate 3-phosphate; Indoleglycerol phosphate; N-(5-Phospho-D-ribosyl)anthranilate; 2-Dehydro-3-deoxy-D-arabino-heptonate 7-phosphate; 6-Deoxy-5-ketofructose 1-phosphate; 2-Amino-3,7-dideoxy-D-threo-hept-6-ulosonic acid; L-Homophenylalanine; 2-Oxo-4-phenylbutyric acid; 2-Benzylmalic acid; 3-Benzylmalic acid; (4R,5R)-4,5-Dihydroxycyclohexa-1(6),2-diene-1-carboxylate

[Modules complete in this genome]
- Shikimate pathway, phosphoenolpyruvate + erythrose-4P => chorismate (M00022)
- Tryptophan biosynthesis, chorismate => tryptophan (M00023)

[Related pathways]
- Glycolysis / Gluconeogenesis; Pentose phosphate pathway; Ubiquinone and other terpenoid-quinone biosynthesis; Tyrosine metabolism; Phenylalanine metabolism; Benzoate degradation; Tryptophan metabolism; Carbon fixation by Calvin cycle; Folate biosynthesis
